Mycolic acid biosynthesis - Natronoglycomyces albus
KEGG pathway nav00074
Organism: Natronoglycomyces albus (Prokaryotes > Bacteria > Actinomycetota > Natronoglycomyces)
Projected from a reference pathway through KEGG orthologs, so not all of it need apply to this organism.
Class: Metabolism > Lipid metabolism

Mycolic acids are alpha-alkyl, beta-hydroxy long-chain fatty acids, which are essential components of the cell walls of mycobacteria and related bacteria such as Nocardia and Rhodococcus. The structures of mycolic acids are composed of a meromycolic chain and an alpha-branch. Functional groups and carbon chain lengths vary depending on the genus, species and strain levels of bacteria. Corynebacteria also synthesize mycolic acids, called corynomycolic acids, which are shorter and less modified than mycobacterial mycolic acids. In mycobacteria, the biosynthetic pathway starts with de novo synthesis and elongation of fatty acids by FAS I and FAS II, respectively. FAS II products undergo further elongation, desaturation and modification to produce meromycolic acids, while carboxylation of very-long-chain acyl-CoA further elongated by FAS I yields carboxyacyl-CoA (alpha-branch). Mycolic beta-ketoester formed by condensation of the activated meromycolic chain and the carboxylated acyl chain, upon reduction, leads to the mature mycolate, TMM (trehalose monomycolate). Mycolyltransferase (Ag85) then catalyzes the transfer of a mycolate from TMM to the cell wall arabinogalactan and to other TMMs to form mAGP and TDM (trehalose dimycolate), respectively.

Reactions:
* Acetyl-CoA => Malonyl-CoA. ATP + Acetyl-CoA + HCO3- <=> ADP + Orthophosphate + Malonyl-CoA (R00742, EC 6.4.1.2). Catalysed by acetyl-CoA/propionyl-CoA/long-chain acyl-CoA carboxylase, biotin carboxylase, biotin carboxyl carrier protein: JQS30_14735; acetyl-CoA/propionyl-CoA carboxylase carboxyl transferase subunit: JQS30_10390.
* Malonyl-CoA + Acyl-carrier protein => Malonyl-[acyl-carrier protein]. Malonyl-CoA + Acyl-carrier protein <=> CoA + Malonyl-[acyl-carrier protein] (R01626, EC 2.3.1.39). Catalysed by [acyl-carrier-protein] S-malonyltransferase: JQS30_10370.
* Long-chain trans-2-enoyl-[acyl-carrier protein] => Long-chain acyl-[acyl-carrier protein]. Long-chain acyl-[acyl-carrier protein] + NAD+ <=> Long-chain trans-2-enoyl-[acyl-carrier protein] + NADH + H+ (R13261, EC 1.3.1.118). Catalysed by meromycolic acid enoyl-[acyl-carrier protein] reductase: fabI (JQS30_07095).
* Very-long-chain trans-2-enoyl-[acyl-carrier protein] => Very-long-chain acyl-[acyl-carrier protein]. Very-long-chain acyl-[acyl-carrier protein] + NAD+ <=> Very-long-chain trans-2-enoyl-[acyl-carrier protein] + NADH + H+ (R13265, EC 1.3.1.118). Catalysed by meromycolic acid enoyl-[acyl-carrier protein] reductase: fabI.
* Ultra-long-chain mono-unsaturated trans-2-enoyl-[acyl-carrier protein] => Ultra-long-chain mono-unsaturated acyl-[acyl-carrier protein]. Ultra-long-chain mono-unsaturated acyl-[acyl-carrier protein] + NAD+ <=> Ultra-long-chain mono-unsaturated trans-2-enoyl-[acyl-carrier protein] + NADH + H+ (R13269, EC 1.3.1.118). Catalysed by meromycolic acid enoyl-[acyl-carrier protein] reductase: fabI.
* Ultra-long-chain di-unsaturated trans-2-enoyl-[acyl-carrier protein] => Ultra-long-chain di-unsaturated acyl-[acyl-carrier protein]. Ultra-long-chain di-unsaturated acyl-[acyl-carrier protein] + NAD+ <=> Ultra-long-chain di-unsaturated trans-2-enoyl-[acyl-carrier protein] + NADH + H+ (R13273, EC 1.3.1.118). Catalysed by meromycolic acid enoyl-[acyl-carrier protein] reductase: fabI.
* Very-long-chain acyl-CoA => Very-long-chain alpha-carboxyacyl-CoA. ATP + Very-long-chain acyl-CoA + HCO3- <=> ADP + Orthophosphate + Very-long-chain alpha-carboxyacyl-CoA (R13256, EC 6.4.1.-). Catalysed by acetyl-CoA/propionyl-CoA/long-chain acyl-CoA carboxylase, biotin carboxylase, biotin carboxyl carrier protein: JQS30_14735; propionyl-CoA/long-chain acyl-CoA carboxylase carboxyl transferase subunit: JQS30_03095.
* Apo-[acyl-carrier protein] => Acyl-carrier protein. CoA + Apo-[acyl-carrier protein] <=> Adenosine 3',5'-bisphosphate + Acyl-carrier protein (R01625, EC 2.7.8.7). Catalysed by holo-[acyl-carrier protein] synthase: JQS30_01055.

Other genes on the map:
* JQS30_06210: hypothetical protein [K02078]
* JQS30_10380: acyl carrier protein [K02078]
